EMBL GEMs Chlamydophila pneumoniae CWL029: Folate Metabolism
Organism: Chlamydophila pneumoniae CWL029
11 reactions and 5 genes.
The model file names no subsystems; reactions are grouped by the subsystem or pathway that their identifiers have in BiGG, VMH, KEGG or MetaCyc, so a group may be only a fragment of its pathway.

1. Folate reductase (FOLR2), EC 1.5.1.3
   NADPH + Folate → 7,8-Dihydrofolate + NADP+  (cytosol)
   Genes: NP_224954.1

2. Glycolaldehyde dehydrogenase (GCALDD), EC 1.2.1.21
   Glycolaldehyde + H2O + NAD+ → Glycolate + 2 H+ + NADH  (cytosol)

3. Aminomethyltransferase (FOMETRi), EC 2.1.2.10
   5-Formyltetrahydrofolate + H+ → H2O + 5,10-Methenyltetrahydrofolate  (cytosol)
   Genes: NP_224958.1

4. Methenyltetrahydrofolate cyclohydrolase (MTHFC), EC 3.5.4.9
   H2O + 5,10-Methenyltetrahydrofolate ⇌ 10-Formyltetrahydrofolate + H+  (cytosol)
   Genes: NP_224540.1

5. Formyltetrahydrofolate deformylase (FTHFD), EC 3.5.1.10
   10-Formyltetrahydrofolate + H2O → Formate + H+ + 5,6,7,8-Tetrahydrofolate  (cytosol)

6. Formate-tetrahydrofolate ligase (FTHFLi), EC 6.3.4.3
   ATP + Formate + 5,6,7,8-Tetrahydrofolate → 10-Formyltetrahydrofolate + ADP + Phosphate  (cytosol)
   Genes: NP_224540.1

7. Glycine Cleavage System (GLYCL), EC 2.1.2.10
   Glycine + NAD+ + 5,6,7,8-Tetrahydrofolate → CO2 + 5,10-Methylenetetrahydrofolate + NADH + Ammonium  (cytosol)
   Genes: NP_224633.1

8. Methylenetetrahydrofolate dehydrogenase (NADP) (MTHFD), EC 1.5.1.5
   5,10-Methylenetetrahydrofolate + NADP+ ⇌ 5,10-Methenyltetrahydrofolate + NADPH  (cytosol)
   Genes: NP_224540.1

9. Tetrahydrofolate aminomethyltransferase (THFAT), EC 2.1.2.10
   H2O + 5,10-Methenyltetrahydrofolate → 5-Formyltetrahydrofolate + H+  (cytosol)
   Genes: NP_224717.1

10. 5 formethyltetrahydrofolate cyclo ligase (FTHFCL), EC 6.3.3.2
   5-Formyltetrahydrofolate + ATP → ADP + 5,10-Methenyltetrahydrofolate + Phosphate  (cytosol)
   Genes: NP_224958.1

11. Methylenetetrahydrofolate dehydrogenase  NAD (MTHFD2i), EC 1.5.1.15
   5,10-Methylenetetrahydrofolate + NAD+ → 5,10-Methenyltetrahydrofolate + NADH  (cytosol)
   Genes: NP_224540.1

Genes: NP_224954.1, NP_224958.1, NP_224540.1, NP_224633.1, NP_224717.1